Pathway: Galactose metabolism - Microbulbifer aggregans
KEGG pathway micc00052
Organism: Microbulbifer aggregans (Prokaryotes > Bacteria > other Gammaproteobacteria > Microbulbifer)
Projected from a reference pathway through KEGG orthologs, so not all of it need apply to this organism.
Class: Metabolism > Carbohydrate metabolism

## Reactions
UDP-alpha-D-galactose <=> UDP-glucose. UDP-glucose <=> UDP-alpha-D-galactose (R00291, EC 5.1.3.2). Catalysed by UDP-glucose 4-epimerase: lnpD (AUP74_01292), galE_1 (AUP74_02232).
D-Tagatose 6-phosphate <=> D-Tagatose 1,6-bisphosphate. D-Tagatose 6-phosphate + ATP <=> D-Tagatose 1,6-bisphosphate + ADP (R03236, EC 2.7.1.11). Catalysed by ATP-dependent phosphofructokinase / diphosphate-dependent phosphofructokinase: pfkA1 (AUP74_01688).
alpha-D-Glucose <=> alpha-D-Glucose 6-phosphate. ATP + alpha-D-Glucose <=> ADP + alpha-D-Glucose 6-phosphate (R01786, EC 2.7.1.2). Catalysed by glucokinase: glk_2 (AUP74_01722), glk_1 (AUP74_00420); glucokinase: nagK (AUP74_01040).
Sucrose => D-Glucose + D-Fructose. Sucrose + H2O <=> D-Fructose + D-Glucose (R00801, EC 3.2.1.20). Catalysed by alpha-glucosidase: malL (AUP74_00394).
D-Glucose 1-phosphate <=> UDP-glucose. UTP + D-Glucose 1-phosphate <=> Diphosphate + UDP-glucose (R00289, EC 2.7.7.9). Catalysed by UTP--glucose-1-phosphate uridylyltransferase: galU (AUP74_01760), gtaB (AUP74_01417).
D-Glucose 1-phosphate <=> alpha-D-Glucose 6-phosphate (R00959, EC 5.4.2.2). Catalysed by phosphomannomutase / phosphoglucomutase: algC_1 (AUP74_00812).
